UDP-α-D-glucuronate biosynthesis (from myo-inositol)

Organism: Boechera stricta
Source: BstrictaCyc enzyme list, placed on PMN pathways by enzyme name (computationally predicted pathway/genome database)

Reactions in order:
1. dioxygen + myo-inositol => aldehydo-D-glucuronate + H+ + H2O (EC 1.13.99.1; MYO-INOSITOL-OXYGENASE-RXN)
   enzyme: myo-inositol oxygenase, encoded by Bostr.7867s0446, Bostr.18351s0438, Bostr.7867s0445, Bostr.24340s0012, Bostr.26833s0594
2. D-glucopyranuronate + ATP => α-D-glucuronate 1-phosphate + ADP + H+ (EC 2.7.1.43; GLUCURONOKINASE-RXN)
   enzyme: glucuronokinase, encoded by Bostr.1460s0047, Bostr.2902s0184
3. H+ + α-D-glucuronate 1-phosphate + UTP <=> UDP-α-D-glucuronate + diphosphate (EC 2.7.7.44; 2.7.7.44-RXN)
   enzyme: glucuronate-1-phosphate uridylyltransferase, encoded by Bostr.7305s0014

Genes (8): Bostr.7867s0446, Bostr.18351s0438, Bostr.7867s0445, Bostr.24340s0012, Bostr.26833s0594, Bostr.1460s0047, Bostr.2902s0184, Bostr.7305s0014

Identifier: PWY-4841
Synonyms: UDP-D-GlcA biosynthesis; UDP-D-glucuronic acid biosynthesis; inositol oxidation pathway
Pathway class: Cyclitol Degradation; UDP-sugar Biosynthesis
Linked pathways: UDP-α-D-glucuronate -> UDP-α-D-galacturonate biosynthesis I (from UDP-D-glucuronate) -> UDP-α-D-xylose biosynthesis
Evidence in the reference record: experimental
References: PMID 14976233, 15660207, 11554483, 5570433

Summary (from the reference record of this pathway):
General Background In plants, a large amount of the cell-wall biomass is derived from the precursor UDP-glucuronate (UDP-GlcA) through the complex interconversion of nucleotide sugars (for review see [PMID 15134748]). UDP-GlcA is converted to a number of other sugars including UDP-galacturonate, UDP-xylose and UDP-arabinose. UDP-GlcA is synthesized in plants via two independent routes. The more predominant route involves the direct oxidation of UDP-glucose by UDP-glucose dehydrogenase (see UDP-α-D-glucose + H2O + 2 NAD+ => UDP-α-D-glucuronate + 2 NADH + 3 H+). A second pathway (this pathway) however has been described in plants and relies on the oxygenation of myo-inositol. Free myo-inositol is synthesized from glucose-6-phosphate, phytate or acquired from exogenous sources. Key Notes on the Enzymes: Within the inositol oxygenase pathway, myo-inositol is converted into free GlcA by myo-inositol oxygenase (MIOX, EC 1.13.99.1). This enzyme is a key committing step in the pathway as it catalyzes the thermodynamically irreversible oxygenative cleavage of myo-inositol to GlcA. The second step of the pathway involves the conversion of GlcA into GlcA 1-phosphate. This reaction is catalyzed by a glucuronokinase in the presence of ATP and Mg2+. This catalytic activity has been reported in several plants (for example, Zea mays, Nicotiana tabacum, and Glycine max ). It was first characterized in more detail only in Phaseolus aureus and Lilium longifolium [PMID 192151, 13661996], but work on the latter enzyme eventually allowed for the identification of a full-length functional glucuronokinase in Arabidopsis thaliana [PMID 19951951]. The last step of the pathway is catalyzed by enzymes with UDP-glucuronate pyrophosphate activity. One enzyme partially purified from barley seedlings was shown to catalyze the conversion of GlcA 1-phosphate into UDP-GlcA [PMID 5570433]. The study of this enzyme suggested that the production of UDP-GlcA from myo-inositol might be the predominant route in young barley seedlings. A second enzyme isolated from pea sprouts was also shown to catalyze this reaction. Interestingly, this enzyme was able to convert a wide range of monosaccharides 1-phosphate to their activated UDP-sugar form. This enzyme was postulated to be involved in the formation of UDP-sugars at the end of salvage pathways in higher plants [PMID 15326166].
